Glycerophospholipid metabolism in Psychromonas hadalis ATCC BAA 638
Subsystem of EMBL GEMs Psychromonas hadalis ATCC BAA 638, a genome-scale metabolic model of Psychromonas hadalis ATCC BAA 638. It holds 143 reactions and 23 genes.
The model file names no subsystems; reactions are grouped by the subsystem or pathway that their identifiers have in BiGG, VMH, KEGG or MetaCyc, so a group may be only a fragment of its pathway.

1. Acyl-(acyl carrier protein):phosphate acyltransferase (C12:0)
   Dodecanoyl-ACP (n-C12:0ACP) + H+ + Phosphate → Acyl carrier protein + Dodecanoly-phosphate (n-C12:0)  (cytosol)
   Genes: WP_022940248.1 and WP_022942683.1

2. Acyl-phosphate:glycerol-3-phosphate acyltransferase (C12:0)
   Dodecanoly-phosphate (n-C12:0) + Glycerol 3-phosphate → 1-dodecanoyl-sn-glycerol 3-phosphate + H+ + Phosphate  (cytosol)
   Genes: WP_022941705.1

3. 1-tetradecanoyl-sn-glycerol 3-phosphate O-acyltransferase (n-C12:0), EC 2.3.1.51
   1-dodecanoyl-sn-glycerol 3-phosphate + Dodecanoyl-ACP (n-C12:0ACP) → Acyl carrier protein + 1,2-didodecanoyl-sn-glycerol 3-phosphate  (cytosol)
   Genes: WP_022941906.1 or WP_033422212.1

4. CDP-diacylglycerol synthetase (n-C12:0), EC 2.7.7.41
   CTP + H+ + 1,2-didodecanoyl-sn-glycerol 3-phosphate → CDP-1,2-didodecanoylglycerol + Diphosphate  (cytosol)
   Genes: WP_022941204.1

5. Phosphatidylglycerol synthase (n-C12:0), EC 2.7.8.5
   CDP-1,2-didodecanoylglycerol + Glycerol 3-phosphate → CMP + H+ + Phosphatidylglycerophosphate (didodecanoyl, n-C12:0)  (cytosol)
   Genes: WP_022943024.1

6. Phosphatidylglycerol phosphate phosphatase (n-C14:0), EC 3.1.3.27
   H2O + Phosphatidylglycerophosphate (didodecanoyl, n-C12:0) → Phosphatidylglycerol (didodecanoyl, n-C12:0) + Phosphate  (cytosol)
   Genes: WP_022941307.1

7. Phosphatidylserine syntase (n-C12:0), EC 2.7.8.8
   CDP-1,2-didodecanoylglycerol + L-Serine → CMP + H+ + Phosphatidylserine (didodecanoyl, n-C12:0)  (cytosol)
   Genes: WP_022941118.1 or WP_022943260.1

8. Phosphatidylserine decarboxylase (n-C12:0), EC 4.1.1.65
   H+ + Phosphatidylserine (didodecanoyl, n-C12:0) → CO2 + Phosphatidylethanolamine (didodecanoyl, n-C12:0)  (cytosol)
   Genes: WP_022942973.1

9. Phosphatidate phosphatase (n-C12:0)
   H2O + 1,2-didodecanoyl-sn-glycerol 3-phosphate → 1,2-Diacyl-sn-glycerol (didodecanoyl, n-C12:0) + Phosphate  (cytosol)

10. Diacylglycerol kinase (n-C12:0)
   1,2-Diacyl-sn-glycerol (didodecanoyl, n-C12:0) + ATP → ADP + H+ + 1,2-didodecanoyl-sn-glycerol 3-phosphate  (cytosol)
   Genes: WP_022939858.1

11. Acylphosphatase (C12:0)
   Dodecanoly-phosphate (n-C12:0) + H2O → Dodecanoate (n-C12:0) + 2 H+ + Phosphate  (cytosol)
   Genes: WP_022943086.1

12. Acyl-(acyl carrier protein):phosphate acyltransferase (C14:0)
   H+ + Myristoyl-ACP (n-C14:0ACP) + Phosphate → Acyl carrier protein + Tetradecanoyl-phosphate (n-C14:0)  (cytosol)
   Genes: WP_022940248.1 and WP_022942683.1

13. Acyl-phosphate:glycerol-3-phosphate acyltransferase (C14:0)
   Glycerol 3-phosphate + Tetradecanoyl-phosphate (n-C14:0) → 1-tetradecanoyl-sn-glycerol 3-phosphate + H+ + Phosphate  (cytosol)
   Genes: WP_022941705.1

14. 1-tetradecanoyl-sn-glycerol 3-phosphate O-acyltransferase (n-C14:0), EC 2.3.1.51
   1-tetradecanoyl-sn-glycerol 3-phosphate + Myristoyl-ACP (n-C14:0ACP) → Acyl carrier protein + 1,2-ditetradecanoyl-sn-glycerol 3-phosphate  (cytosol)
   Genes: WP_022941906.1 or WP_033422212.1

15. CDP-diacylglycerol synthetase (n-C14:0), EC 2.7.7.41
   CTP + H+ + 1,2-ditetradecanoyl-sn-glycerol 3-phosphate → CDP-1,2-ditetradecanoylglycerol + Diphosphate  (cytosol)
   Genes: WP_022941204.1

16. Phosphatidylglycerol synthase (n-C14:0)
   CDP-1,2-ditetradecanoylglycerol + Glycerol 3-phosphate → CMP + H+ + Phosphatidylglycerophosphate (ditetradecanoyl, n-C14:0)  (cytosol)
   Genes: WP_022943024.1

17. Phosphatidylglycerol phosphate phosphatase (n-C14:0)
   H2O + Phosphatidylglycerophosphate (ditetradecanoyl, n-C14:0) → Phosphatidylglycerol (ditetradecanoyl, n-C14:0) + Phosphate  (cytosol)
   Genes: WP_022941307.1

18. Phosphatidylserine syntase (n-C14:0)
   CDP-1,2-ditetradecanoylglycerol + L-Serine → CMP + H+ + Phosphatidylserine (ditetradecanoyl, n-C14:0)  (cytosol)
   Genes: WP_022941118.1 or WP_022943260.1

19. Phosphatidylserine decarboxylase (n-C14:0)
   H+ + Phosphatidylserine (ditetradecanoyl, n-C14:0) → CO2 + Phosphatidylethanolamine (ditetradecanoyl, n-C14:0)  (cytosol)
   Genes: WP_022942973.1

20. Phosphatidate phosphatase (n-C14:0)
   H2O + 1,2-ditetradecanoyl-sn-glycerol 3-phosphate → 1,2-Diacyl-sn-glycerol (ditetradecanoyl, n-C14:0) + Phosphate  (cytosol)

21. Diacylglycerol kinase (n-C14:0)
   1,2-Diacyl-sn-glycerol (ditetradecanoyl, n-C14:0) + ATP → ADP + H+ + 1,2-ditetradecanoyl-sn-glycerol 3-phosphate  (cytosol)
   Genes: WP_022939858.1

22. Acylphosphatase (C14:0)
   H2O + Tetradecanoyl-phosphate (n-C14:0) → 2 H+ + Phosphate + Tetradecanoate (n-C14:0)  (cytosol)
   Genes: WP_022943086.1

23. Acyl-(acyl carrier protein):phosphate acyltransferase (C14:1)
   H+ + Phosphate + Cis-tetradec-7-enoyl-[acyl-carrier protein] (n-C14:1) → Acyl carrier protein + Tetradecanoyl-phosphate (n-C14:1)  (cytosol)
   Genes: WP_022940248.1 and WP_022942683.1

24. Acyl-phosphate:glycerol-3-phosphate acyltransferase (C14:1)
   Glycerol 3-phosphate + Tetradecanoyl-phosphate (n-C14:1) → 1-tetradec-7-enoyl-sn-glycerol 3-phosphate + H+ + Phosphate  (cytosol)
   Genes: WP_022941705.1

25. 1-tetradec-7-enoyl-sn-glycerol 3-phosphate O-acyltransferase (n-C14:1), EC 2.3.1.51
   1-tetradec-7-enoyl-sn-glycerol 3-phosphate + Cis-tetradec-7-enoyl-[acyl-carrier protein] (n-C14:1) → Acyl carrier protein + 1,2-ditetradec-7-enoyl-sn-glycerol 3-phosphate  (cytosol)
   Genes: WP_022941906.1 or WP_033422212.1

26. CDP-diacylglycerol synthetase (n-C14:1), EC 2.7.7.41
   CTP + H+ + 1,2-ditetradec-7-enoyl-sn-glycerol 3-phosphate → CDP-1,2-ditetradec-7-enoylglycerol + Diphosphate  (cytosol)
   Genes: WP_022941204.1

27. Phosphatidylglycerol synthase (n-C14:1)
   CDP-1,2-ditetradec-7-enoylglycerol + Glycerol 3-phosphate → CMP + H+ + Phosphatidylglycerophosphate (ditetradec-7-enoyl, n-C14:1)  (cytosol)
   Genes: WP_022943024.1

28. Phosphatidylglycerol phosphate phosphatase (n-C14:1)
   H2O + Phosphatidylglycerophosphate (ditetradec-7-enoyl, n-C14:1) → Phosphatidylglycerol (ditetradec-7-enoyl, n-C14:1) + Phosphate  (cytosol)
   Genes: WP_022941307.1

29. Phosphatidylserine syntase (n-C14:1)
   CDP-1,2-ditetradec-7-enoylglycerol + L-Serine → CMP + H+ + Phosphatidylserine (ditetradec-7-enoyl, n-C14:1)  (cytosol)
   Genes: WP_022941118.1

30. Phosphatidylserine decarboxylase (n-C14:1)
   H+ + Phosphatidylserine (ditetradec-7-enoyl, n-C14:1) → CO2 + Phosphatidylethanolamine (ditetradec-7-enoyl, n-C14:1)  (cytosol)
   Genes: WP_022942973.1

31. Phosphatidate phosphatase (n-C14:1)
   H2O + 1,2-ditetradec-7-enoyl-sn-glycerol 3-phosphate → 1,2-Diacyl-sn-glycerol (ditetradec-7-enoyl, n-C14:1) + Phosphate  (cytosol)

32. Diacylglycerol kinase (n-C14:1)
   1,2-Diacyl-sn-glycerol (ditetradec-7-enoyl, n-C14:1) + ATP → ADP + H+ + 1,2-ditetradec-7-enoyl-sn-glycerol 3-phosphate  (cytosol)
   Genes: WP_022939858.1

33. Acylphosphatase (C14:1)
   H2O + Tetradecanoyl-phosphate (n-C14:1) → 2 H+ + Phosphate + Tetradecenoate (n-C14:1)  (cytosol)
   Genes: WP_022943086.1

34. Acyl-(acyl carrier protein):phosphate acyltransferase (C16:0)
   H+ + Palmitoyl-ACP (n-C16:0ACP) + Phosphate → Acyl carrier protein + Hexadecanoyl-phosphate (n-C16:0)  (cytosol)
   Genes: WP_022940248.1 and WP_022942683.1

35. Acyl-phosphate:glycerol-3-phosphate acyltransferase (C16:0)
   Glycerol 3-phosphate + Hexadecanoyl-phosphate (n-C16:0) → 1-hexadecanoyl-sn-glycerol 3-phosphate + H+ + Phosphate  (cytosol)
   Genes: WP_022941705.1

36. 1-hexadecanoyl-sn-glycerol 3-phosphate O-acyltransferase (n-C16:0), EC 2.3.1.51
   1-hexadecanoyl-sn-glycerol 3-phosphate + Palmitoyl-ACP (n-C16:0ACP) → Acyl carrier protein + 1,2-dihexadecanoyl-sn-glycerol 3-phosphate  (cytosol)
   Genes: WP_022941594.1 or WP_022941906.1 or WP_028866546.1 or WP_033422212.1

37. CDP-diacylglycerol synthetase (n-C16:0), EC 2.7.7.41
   CTP + H+ + 1,2-dihexadecanoyl-sn-glycerol 3-phosphate → CDP-1,2-dihexadecanoylglycerol + Diphosphate  (cytosol)
   Genes: WP_022941204.1

38. CDPPT160
   CDP-1,2-dihexadecanoylglycerol + Myo-Inositol → CMP + H+ + Phosphatidyl 1D myo inositol  (cytosol)

39. Phosphatidylglycerol synthase (n-C16:0), EC 2.7.8.5
   CDP-1,2-dihexadecanoylglycerol + Glycerol 3-phosphate → CMP + H+ + Phosphatidylglycerophosphate (dihexadecanoyl, n-C16:0)  (cytosol)
   Genes: WP_022943024.1

40. Phosphatidylglycerol phosphate phosphatase (n-C16:0), EC 3.1.3.27
   H2O + Phosphatidylglycerophosphate (dihexadecanoyl, n-C16:0) → Phosphatidylglycerol (dihexadecanoyl, n-C16:0) + Phosphate  (cytosol)
   Genes: WP_022941307.1

41. Phosphatidylserine syntase (n-C16:0), EC 2.7.8.8
   CDP-1,2-dihexadecanoylglycerol + L-Serine → CMP + H+ + Phosphatidylserine (dihexadecanoyl, n-C16:0)  (cytosol)
   Genes: WP_022941118.1 or WP_022943260.1

42. Phosphatidylserine decarboxylase (n-C16:0), EC 4.1.1.65
   H+ + Phosphatidylserine (dihexadecanoyl, n-C16:0) → CO2 + Phosphatidylethanolamine (dihexadecanoyl, n-C16:0)  (cytosol)
   Genes: WP_022942973.1

43. Acylphosphatase (C16:0)
   H2O + Hexadecanoyl-phosphate (n-C16:0) → 2 H+ + Hexadecanoate (n-C16:0) + Phosphate  (cytosol)
   Genes: WP_022943086.1

44. 2-acyl-glycerophospho-ethanolamine acyltransferase (n-C16:0), EC 2.3.1.40
   2-Acyl-sn-glycero-3-phosphoethanolamine (n-C16:0) + ATP + Hexadecanoate (n-C16:0) → AMP + Phosphatidylethanolamine (dihexadecanoyl, n-C16:0) + Diphosphate  (cytosol)
   Genes: WP_022940755.1

45. Acyl-(acyl carrier protein):phosphate acyltransferase (C16:1)
   H+ + Cis-hexadec-9-enoyl-[acyl-carrier protein] (n-C16:1) + Phosphate → Acyl carrier protein + Hexadecanoyl-phosphate (n-C16:1)  (cytosol)
   Genes: WP_022940248.1 and WP_022942683.1

46. Acyl-phosphate:glycerol-3-phosphate acyltransferase (C16:1)
   Glycerol 3-phosphate + Hexadecanoyl-phosphate (n-C16:1) → 1-hexadec-9-enoyl-sn-glycerol 3-phosphate + H+ + Phosphate  (cytosol)
   Genes: WP_022941705.1

47. 1-hexadec-7-enoyl-sn-glycerol 3-phosphate O-acyltransferase (n-C16:1), EC 2.3.1.51
   1-hexadec-9-enoyl-sn-glycerol 3-phosphate + Cis-hexadec-9-enoyl-[acyl-carrier protein] (n-C16:1) → Acyl carrier protein + 1,2-dihexadec-9-enoyl-sn-glycerol 3-phosphate  (cytosol)
   Genes: WP_022941906.1 or WP_033422212.1

48. CDP-diacylglycerol synthetase (n-C16:1), EC 2.7.7.41
   CTP + H+ + 1,2-dihexadec-9-enoyl-sn-glycerol 3-phosphate → CDP-1,2-dihexadec-9-enoylglycerol + Diphosphate  (cytosol)
   Genes: WP_022941204.1

49. Phosphatidylglycerol synthase (n-C16:1), EC 2.7.8.5
   CDP-1,2-dihexadec-9-enoylglycerol + Glycerol 3-phosphate → CMP + H+ + Phosphatidylglycerophosphate (dihexadec-9-enoyl, n-C16:1)  (cytosol)
   Genes: WP_022943024.1

50. Phosphatidylglycerol phosphate phosphatase (n-C16:1), EC 3.1.3.27
   H2O + Phosphatidylglycerophosphate (dihexadec-9-enoyl, n-C16:1) → Phosphatidylglycerol (dihexadec-9-enoyl, n-C16:1) + Phosphate  (cytosol)
   Genes: WP_022941307.1

51. Phosphatidylserine syntase (n-C16:1), EC 2.7.8.8
   CDP-1,2-dihexadec-9-enoylglycerol + L-Serine → CMP + H+ + Phosphatidylserine (dihexadec-9-enoyl, n-C16:1)  (cytosol)
   Genes: WP_022941118.1 or WP_022943260.1

52. Phosphatidylserine decarboxylase (n-C16:1), EC 4.1.1.65
   H+ + Phosphatidylserine (dihexadec-9-enoyl, n-C16:1) → CO2 + Phosphatidylethanolamine (dihexadec-9enoyl, n-C16:1)  (cytosol)
   Genes: WP_022942973.1

53. Acylphosphatase (C16:1)
   H2O + Hexadecanoyl-phosphate (n-C16:1) → 2 H+ + Hexadecenoate (n-C16:1) + Phosphate  (cytosol)
   Genes: WP_022943086.1

54. Acyl-(acyl carrier protein):phosphate acyltransferase (C18:0)
   H+ + Octadecanoyl-ACP (n-C18:0ACP) + Phosphate → Acyl carrier protein + Octadecanoyl-phosphate (n-C18:0)  (cytosol)
   Genes: WP_022940248.1 and WP_022942683.1

55. Acyl-phosphate:glycerol-3-phosphate acyltransferase (C18:0)
   Glycerol 3-phosphate + Octadecanoyl-phosphate (n-C18:0) → 1-octadecanoyl-sn-glycerol 3-phosphate + H+ + Phosphate  (cytosol)
   Genes: WP_022941705.1

56. 1-octadecanoyl-sn-glycerol 3-phosphate O-acyltransferase (n-C18:0), EC 2.3.1.51
   1-octadecanoyl-sn-glycerol 3-phosphate + Octadecanoyl-ACP (n-C18:0ACP) → Acyl carrier protein + 1,2-dioctadecanoyl-sn-glycerol 3-phosphate  (cytosol)
   Genes: WP_022941906.1 or WP_033422212.1

57. CDP-diacylglycerol synthetase (n-C18:0), EC 2.7.7.41
   CTP + H+ + 1,2-dioctadecanoyl-sn-glycerol 3-phosphate → CDP-1,2-dioctadecanoylglycerol + Diphosphate  (cytosol)
   Genes: WP_022941204.1

58. Phosphatidylglycerol synthase (n-C18:0), EC 2.7.8.5
   CDP-1,2-dioctadecanoylglycerol + Glycerol 3-phosphate → CMP + H+ + Phosphatidylglycerophosphate (dioctadecanoyl, n-C18:0)  (cytosol)
   Genes: WP_022943024.1

59. Phosphatidylglycerol phosphate phosphatase (n-C18:0), EC 3.1.3.27
   H2O + Phosphatidylglycerophosphate (dioctadecanoyl, n-C18:0) → Phosphatidylglycerol (dioctadecanoyl, n-C18:0) + Phosphate  (cytosol)
   Genes: WP_022941307.1

60. Phosphatidylserine syntase (n-C18:0), EC 2.7.8.8
   CDP-1,2-dioctadecanoylglycerol + L-Serine → CMP + H+ + Phosphatidylserine (dioctadecanoyl, n-C18:0)  (cytosol)
   Genes: WP_022941118.1 or WP_022943260.1

61. Phosphatidylserine decarboxylase (n-C18:0), EC 4.1.1.65
   H+ + Phosphatidylserine (dioctadecanoyl, n-C18:0) → CO2 + Phosphatidylethanolamine (dioctadecanoyl, n-C18:0)  (cytosol)
   Genes: WP_022942973.1

62. Phosphatidate phosphatase (n-C18:0)
   H2O + 1,2-dioctadecanoyl-sn-glycerol 3-phosphate → 1,2-Diacyl-sn-glycerol (dioctadecanoyl, n-C18:0) + Phosphate  (cytosol)

63. Diacylglycerol kinase (n-C18:0)
   1,2-Diacyl-sn-glycerol (dioctadecanoyl, n-C18:0) + ATP → ADP + H+ + 1,2-dioctadecanoyl-sn-glycerol 3-phosphate  (cytosol)
   Genes: WP_022939858.1

64. Acylphosphatase (C18:0)
   H2O + Octadecanoyl-phosphate (n-C18:0) → 2 H+ + Octadecanoate (n-C18:0) + Phosphate  (cytosol)
   Genes: WP_022943086.1

65. 2-acyl-glycerophospho-ethanolamine acyltransferase (n-C18:0), EC 2.3.1.40
   2-Acyl-sn-glycero-3-phosphoethanolamine (n-C18:0) + ATP + Octadecanoate (n-C18:0) → AMP + Phosphatidylethanolamine (dioctadecanoyl, n-C18:0) + Diphosphate  (cytosol)
   Genes: WP_022940755.1

66. Acyl-(acyl carrier protein):phosphate acyltransferase (C18:1)
   H+ + Cis-octadec-11-enoyl-[acyl-carrier protein] (n-C18:1) + Phosphate → Acyl carrier protein + Octadecanoyl-phosphate (n-C18:1)  (cytosol)
   Genes: WP_022940248.1 and WP_022942683.1

67. Acyl-phosphate:glycerol-3-phosphate acyltransferase (C18:1)
   Glycerol 3-phosphate + Octadecanoyl-phosphate (n-C18:1) → 1-octadec-11-enoyl-sn-glycerol 3-phosphate + H+ + Phosphate  (cytosol)
   Genes: WP_022941705.1

68. 1-octadec-7-enoyl-sn-glycerol 3-phosphate O-acyltransferase (n-C18:1), EC 2.3.1.51
   1-octadec-11-enoyl-sn-glycerol 3-phosphate + Cis-octadec-11-enoyl-[acyl-carrier protein] (n-C18:1) → Acyl carrier protein + 1,2-dioctadec-11-enoyl-sn-glycerol 3-phosphate  (cytosol)
   Genes: WP_022941906.1 or WP_033422212.1

69. CDP-diacylglycerol synthetase (n-C18:1), EC 2.7.7.41
   CTP + H+ + 1,2-dioctadec-11-enoyl-sn-glycerol 3-phosphate → CDP-1,2-dioctadec-11-enoylglycerol + Diphosphate  (cytosol)
   Genes: WP_022941204.1

70. Phosphatidylglycerol synthase (n-C18:1), EC 2.7.8.5
   CDP-1,2-dioctadec-11-enoylglycerol + Glycerol 3-phosphate → CMP + H+ + Phosphatidylglycerophosphate (dioctadec-11-enoyl, n-C18:1)  (cytosol)
   Genes: WP_022943024.1

71. Phosphatidylglycerol phosphate phosphatase (n-C18:1), EC 3.1.3.27
   H2O + Phosphatidylglycerophosphate (dioctadec-11-enoyl, n-C18:1) → Phosphatidylglycerol (dioctadec-11-enoyl, n-C18:1) + Phosphate  (cytosol)
   Genes: WP_022941307.1

72. Phosphatidylserine syntase (n-C18:1), EC 2.7.8.8
   CDP-1,2-dioctadec-11-enoylglycerol + L-Serine → CMP + H+ + Phosphatidylserine (dioctadec-11-enoyl, n-C18:1)  (cytosol)
   Genes: WP_022941118.1 or WP_022943260.1

73. Phosphatidylserine decarboxylase (n-C18:1), EC 4.1.1.65
   H+ + Phosphatidylserine (dioctadec-11-enoyl, n-C18:1) → CO2 + Phosphatidylethanolamine (dioctadec-11-enoyl, n-C18:1)  (cytosol)
   Genes: WP_022942973.1

74. Phosphatidate phosphatase (n-C18:1)
   H2O + 1,2-dioctadec-11-enoyl-sn-glycerol 3-phosphate → 1,2-Diacyl-sn-glycerol (dioctadec-11-enoyl, n-C18:1) + Phosphate  (cytosol)

75. Diacylglycerol kinase (n-C18:1)
   1,2-Diacyl-sn-glycerol (dioctadec-11-enoyl, n-C18:1) + ATP → ADP + H+ + 1,2-dioctadec-11-enoyl-sn-glycerol 3-phosphate  (cytosol)
   Genes: WP_022939858.1

76. Acylphosphatase (C18:1)
   H2O + Octadecanoyl-phosphate (n-C18:1) → 2 H+ + Octadecenoate (n-C18:1) + Phosphate  (cytosol)
   Genes: WP_022943086.1

77. Aldose reductase (acetol)
   Acetol + H+ + NADH → (R)-Propane-1,2-diol + NAD+  (cytosol)
   Genes: WP_022940569.1

78. Diacylglycerol kinase (n-C16:0), EC 2.7.1.107
   1,2-Diacyl-sn-glycerol (dihexadecanoyl, n-C16:0) + ATP → ADP + H+ + 1,2-dihexadecanoyl-sn-glycerol 3-phosphate  (cytosol)
   Genes: WP_022939858.1

79. Glycerol-3-phosphate dehydrogenase (NADP), EC 1.1.1.94
   Dihydroxyacetone phosphate + H+ + NADPH → Glycerol 3-phosphate + NADP+  (cytosol)
   Genes: WP_022941941.1

80. Glycerol-3-phosphate acyltransferase (C12:0), EC 2.3.1.15
   Dodecanoyl-ACP (n-C12:0ACP) + Glycerol 3-phosphate → 1-dodecanoyl-sn-glycerol 3-phosphate + Acyl carrier protein  (cytosol)
   Genes: WP_022941549.1 or (WP_022941549.1 and WP_022942683.1)

81. Glycerol-3-phosphate acyltransferase (C14:0), EC 2.3.1.15
   Glycerol 3-phosphate + Myristoyl-ACP (n-C14:0ACP) → 1-tetradecanoyl-sn-glycerol 3-phosphate + Acyl carrier protein  (cytosol)
   Genes: WP_022941549.1 or (WP_022941549.1 and WP_022942683.1)

82. Glycerol-3-phosphate acyltransferase (C14:1), EC 2.3.1.15
   Glycerol 3-phosphate + Cis-tetradec-7-enoyl-[acyl-carrier protein] (n-C14:1) → 1-tetradec-7-enoyl-sn-glycerol 3-phosphate + Acyl carrier protein  (cytosol)
   Genes: WP_022941549.1 or (WP_022941549.1 and WP_022942683.1)

83. Glycerol-3-phosphate acyltransferase (C16:0), EC 2.3.1.15
   Glycerol 3-phosphate + Palmitoyl-ACP (n-C16:0ACP) → 1-hexadecanoyl-sn-glycerol 3-phosphate + Acyl carrier protein  (cytosol)
   Genes: WP_022941549.1 or WP_022942148.1 or (WP_022941549.1 and WP_022942683.1)

84. Glycerol-3-phosphate acyltransferase (C16:1), EC 2.3.1.15
   Glycerol 3-phosphate + Cis-hexadec-9-enoyl-[acyl-carrier protein] (n-C16:1) → 1-hexadec-9-enoyl-sn-glycerol 3-phosphate + Acyl carrier protein  (cytosol)
   Genes: WP_022941549.1 or WP_022942148.1 or (WP_022941549.1 and WP_022942683.1)

85. Glycerol-3-phosphate acyltransferase (C18:0), EC 2.3.1.15
   Glycerol 3-phosphate + Octadecanoyl-ACP (n-C18:0ACP) → 1-octadecanoyl-sn-glycerol 3-phosphate + Acyl carrier protein  (cytosol)
   Genes: WP_022941549.1 or WP_022942148.1 or (WP_022941549.1 and WP_022942683.1)

86. Glycerol-3-phosphate acyltransferase (C18:1), EC 2.3.1.15
   Glycerol 3-phosphate + Cis-octadec-11-enoyl-[acyl-carrier protein] (n-C18:1) → 1-octadec-11-enoyl-sn-glycerol 3-phosphate + Acyl carrier protein  (cytosol)
   Genes: WP_022941549.1 or WP_022942148.1 or (WP_022941549.1 and WP_022942683.1)

87. Glycerophosphodiester phosphodiesterase (Glycerophosphocholine), EC 3.1.4.46
   Sn-Glycero-3-phosphocholine + H2O → Choline + Glycerol 3-phosphate + H+  (periplasm)

88. Glycerophosphodiester phosphodiesterase (Glycerophosphoserine), EC 3.1.4.46
   Glycerophosphoserine + H2O → Glycerol 3-phosphate + H+ + L-Serine  (periplasm)

89. Glycerophosphodiester phosphodiesterase (Glycerophosphoinositol), EC 3.1.4.44
   Sn-Glycero-3-phospho-1-inositol + H2O → Glycerol 3-phosphate + H+ + Myo-Inositol  (periplasm)

90. Lysophospholipase L2 (2-acylglycerophosphoethanolamine, n-C16:0), EC 3.1.1.5
   2-Acyl-sn-glycero-3-phosphoethanolamine (n-C16:0) + H2O → Sn-Glycero-3-phosphoethanolamine + H+ + Hexadecanoate (n-C16:0)  (cytosol)
   Genes: WP_022942520.1

91. Glycerophosphodiester phosphodiesterase (Glycerophosphoethanolamine), EC 3.1.4.46
   Sn-Glycero-3-phosphoethanolamine + H2O → Ethanolamine + Glycerol 3-phosphate + H+  (cytosol)

92. Lysophospholipase L2 (2-acylglycerophosphoethanolamine, n-C18:0), EC 3.1.1.5
   2-Acyl-sn-glycero-3-phosphoethanolamine (n-C18:0) + H2O → Sn-Glycero-3-phosphoethanolamine + H+ + Octadecanoate (n-C18:0)  (cytosol)
   Genes: WP_022942520.1

93. Phosphatidylglycerol phosphate phosphatase (periplasm, n-C14:0), EC 3.1.3.27
   H2O + Phosphatidylglycerophosphate (didodecanoyl, n-C12:0) → Phosphatidylglycerol (didodecanoyl, n-C12:0) + Phosphate  (periplasm)
   Genes: WP_022941307.1

94. Cardiolipin synthase (periplasmic, n-C12:0)
   2 Phosphatidylglycerol (didodecanoyl, n-C12:0) ⇌ Cardiolipin (tetradodecanoyl, n-C12:0) + Glycerol  (periplasm)
   Genes: WP_022943250.1

95. Cardiolipin hydrolase (periplasm, n-C12:0)
   Cardiolipin (tetradodecanoyl, n-C12:0) + H2O → H+ + 1,2-didodecanoyl-sn-glycerol 3-phosphate + Phosphatidylglycerol (didodecanoyl, n-C12:0)  (periplasm)

96. Phospholipase A2 (phosphatidate, n-C12:0) (periplasm), EC 3.1.1.4
   H2O + 1,2-didodecanoyl-sn-glycerol 3-phosphate → 1-dodecanoyl-sn-glycerol 3-phosphate + Dodecanoate (n-C12:0) + H+  (periplasm)

97. Lysophospholipase L1 (2-acylglycerophosphotidate, n-C12:0) (periplasm), EC 3.1.1.5
   1-dodecanoyl-sn-glycerol 3-phosphate + H2O → Dodecanoate (n-C12:0) + Glycerol 3-phosphate + H+  (periplasm)
   Genes: WP_028866663.1

98. Cardiolipin synthase (periplasmic, n-C14:0)
   2 Phosphatidylglycerol (ditetradecanoyl, n-C14:0) ⇌ Cardiolipin (tetratetradecanoyl, n-C14:0) + Glycerol  (periplasm)
   Genes: WP_022943250.1

99. Cardiolipin hydrolase (periplasm, n-C14:0)
   Cardiolipin (tetratetradecanoyl, n-C14:0) + H2O → H+ + 1,2-ditetradecanoyl-sn-glycerol 3-phosphate + Phosphatidylglycerol (ditetradecanoyl, n-C14:0)  (periplasm)

100. Phospholipase A2 (phosphatidate, n-C14:0) (periplasm), EC 3.1.1.4
   H2O + 1,2-ditetradecanoyl-sn-glycerol 3-phosphate → 1-tetradecanoyl-sn-glycerol 3-phosphate + H+ + Tetradecanoate (n-C14:0)  (periplasm)

101. Lysophospholipase L1 (2-acylglycerophosphotidate, n-C14:0) (periplasm), EC 3.1.1.5
   1-tetradecanoyl-sn-glycerol 3-phosphate + H2O → Glycerol 3-phosphate + H+ + Tetradecanoate (n-C14:0)  (periplasm)
   Genes: WP_028866663.1

102. Cardiolipin synthase (periplasmic, n-C14:1)
   2 Phosphatidylglycerol (ditetradec-7-enoyl, n-C14:1) ⇌ Cardiolipin (tetratetradec-7-enoyl, n-C14:1) + Glycerol  (periplasm)
   Genes: WP_022943250.1

103. Cardiolipin hydrolase (periplasm, n-C14:1)
   Cardiolipin (tetratetradec-7-enoyl, n-C14:1) + H2O → H+ + 1,2-ditetradec-7-enoyl-sn-glycerol 3-phosphate + Phosphatidylglycerol (ditetradec-7-enoyl, n-C14:1)  (periplasm)

104. Phospholipase A2 (phosphatidate, n-C14:1) (periplasm), EC 3.1.1.4
   H2O + 1,2-ditetradec-7-enoyl-sn-glycerol 3-phosphate → 1-tetradec-7-enoyl-sn-glycerol 3-phosphate + H+ + Tetradecenoate (n-C14:1)  (periplasm)

105. Lysophospholipase L1 (2-acylglycerophosphotidate, n-C14:1) (periplasm), EC 3.1.1.5
   1-tetradec-7-enoyl-sn-glycerol 3-phosphate + H2O → Glycerol 3-phosphate + H+ + Tetradecenoate (n-C14:1)  (periplasm)
   Genes: WP_028866663.1

106. Cardiolipin synthase (periplasmic, n-C16:0)
   2 Phosphatidylglycerol (dihexadecanoyl, n-C16:0) ⇌ Cardiolipin (tetrahexadecanoyl, n-C16:0) + Glycerol  (periplasm)
   Genes: WP_022943250.1

107. Cardiolipin hydrolase (periplasm, n-C16:0)
   Cardiolipin (tetrahexadecanoyl, n-C16:0) + H2O → H+ + 1,2-dihexadecanoyl-sn-glycerol 3-phosphate + Phosphatidylglycerol (dihexadecanoyl, n-C16:0)  (periplasm)

108. Phospholipase A2 (phosphatidate, n-C16:0) (periplasm), EC 3.1.1.4
   H2O + 1,2-dihexadecanoyl-sn-glycerol 3-phosphate → 1-hexadecanoyl-sn-glycerol 3-phosphate + H+ + Hexadecanoate (n-C16:0)  (periplasm)

109. Lysophospholipase L1 (2-acylglycerophosphotidate, n-C16:0) (periplasm), EC 3.1.1.5
   1-hexadecanoyl-sn-glycerol 3-phosphate + H2O → Glycerol 3-phosphate + H+ + Hexadecanoate (n-C16:0)  (periplasm)
   Genes: WP_028866663.1

110. Cardiolipin synthase (periplasmic, n-C16:1)
   2 Phosphatidylglycerol (dihexadec-9-enoyl, n-C16:1) ⇌ Cardiolipin (tetrahexadec-9-enoyl, n-C16:1) + Glycerol  (periplasm)
   Genes: WP_022943250.1

111. Cardiolipin hydrolase (periplasm, n-C16:1)
   Cardiolipin (tetrahexadec-9-enoyl, n-C16:1) + H2O → H+ + 1,2-dihexadec-9-enoyl-sn-glycerol 3-phosphate + Phosphatidylglycerol (dihexadec-9-enoyl, n-C16:1)  (periplasm)

112. Phospholipase A2 (phosphatidate, n-C16:1) (periplasm)
   H2O + 1,2-dihexadec-9-enoyl-sn-glycerol 3-phosphate → 1-hexadec-9-enoyl-sn-glycerol 3-phosphate + H+ + Hexadecenoate (n-C16:1)  (periplasm)

113. Lysophospholipase L1 (2-acylglycerophosphotidate, n-C16:1) (periplasm)
   1-hexadec-9-enoyl-sn-glycerol 3-phosphate + H2O → Glycerol 3-phosphate + H+ + Hexadecenoate (n-C16:1)  (periplasm)
   Genes: WP_028866663.1

114. Cardiolipin synthase (periplasmic, n-C18:0)
   2 Phosphatidylglycerol (dioctadecanoyl, n-C18:0) ⇌ Cardiolipin (tetraoctadecanoyl, n-C18:0) + Glycerol  (periplasm)
   Genes: WP_022943250.1

115. Cardiolipin hydrolase (periplasm, n-C18:0)
   Cardiolipin (tetraoctadecanoyl, n-C18:0) + H2O → H+ + 1,2-dioctadecanoyl-sn-glycerol 3-phosphate + Phosphatidylglycerol (dioctadecanoyl, n-C18:0)  (periplasm)

116. Phospholipase A2 (phosphatidate, n-C18:0) (periplasm), EC 3.1.1.4
   H2O + 1,2-dioctadecanoyl-sn-glycerol 3-phosphate → 1-octadecanoyl-sn-glycerol 3-phosphate + H+ + Octadecanoate (n-C18:0)  (periplasm)

117. Lysophospholipase L1 (2-acylglycerophosphotidate, n-C18:0) (periplasm), EC 3.1.1.5
   1-octadecanoyl-sn-glycerol 3-phosphate + H2O → Glycerol 3-phosphate + H+ + Octadecanoate (n-C18:0)  (periplasm)
   Genes: WP_028866663.1

118. Cardiolipin synthase (periplasmic, n-C18:1)
   2 Phosphatidylglycerol (dioctadec-11-enoyl, n-C18:1) ⇌ Cardiolipin (tetraoctadec-11-enoyl, n-C18:1) + Glycerol  (periplasm)
   Genes: WP_022943250.1

119. Cardiolipin hydrolase (periplasm, n-C18:1)
   Cardiolipin (tetraoctadec-11-enoyl, n-C18:1) + H2O → H+ + 1,2-dioctadec-11-enoyl-sn-glycerol 3-phosphate + Phosphatidylglycerol (dioctadec-11-enoyl, n-C18:1)  (periplasm)

120. Phospholipase A2 (phosphatidate, n-C18:1) (periplasm)
   H2O + 1,2-dioctadec-11-enoyl-sn-glycerol 3-phosphate → 1-octadec-11-enoyl-sn-glycerol 3-phosphate + H+ + Octadecenoate (n-C18:1)  (periplasm)

121. Lysophospholipase L1 (2-acylglycerophosphotidate, n-C18:1) (periplasm)
   1-octadec-11-enoyl-sn-glycerol 3-phosphate + H2O → Glycerol 3-phosphate + H+ + Octadecenoate (n-C18:1)  (periplasm)
   Genes: WP_028866663.1

122. Phospholipase A2 (phosphatidylglycerol, n-C18:1) (periplasm)
   H2O + Phosphatidylglycerol (dioctadec-11-enoyl, n-C18:1) → 1-Acyl-sn-glycero-3-phosphoglycerol (n-C18:1) + H+ + Octadecenoate (n-C18:1)  (periplasm)

123. Lysophospholipase L1 (2-acylglycerophosphoglycerol, n-C18:1) (periplasm)
   1-Acyl-sn-glycero-3-phosphoglycerol (n-C18:1) + H2O → Glycerophosphoglycerol + H+ + Octadecenoate (n-C18:1)  (periplasm)
   Genes: WP_028866663.1

124. Phosphatidylglycerol phosphate phosphatase (periplasm, n-C14:0)
   H2O + Phosphatidylglycerophosphate (ditetradecanoyl, n-C14:0) → Phosphatidylglycerol (ditetradecanoyl, n-C14:0) + Phosphate  (periplasm)
   Genes: WP_022941307.1

125. Phosphatidylglycerol phosphate phosphatase (periplasm, n-C14:1)
   H2O + Phosphatidylglycerophosphate (ditetradec-7-enoyl, n-C14:1) → Phosphatidylglycerol (ditetradec-7-enoyl, n-C14:1) + Phosphate  (periplasm)
   Genes: WP_022941307.1

126. Phosphatidylglycerol phosphate phosphatase (periplasm, n-C16:0), EC 3.1.3.27
   H2O + Phosphatidylglycerophosphate (dihexadecanoyl, n-C16:0) → Phosphatidylglycerol (dihexadecanoyl, n-C16:0) + Phosphate  (periplasm)
   Genes: WP_022941307.1

127. Phosphatidylglycerol phosphate phosphatase (periplasm, n-C16:1), EC 3.1.3.27
   H2O + Phosphatidylglycerophosphate (dihexadec-9-enoyl, n-C16:1) → Phosphatidylglycerol (dihexadec-9-enoyl, n-C16:1) + Phosphate  (periplasm)
   Genes: WP_022941307.1

128. Phosphatidylglycerol phosphate phosphatase (periplasm, n-C18:0), EC 3.1.3.27
   H2O + Phosphatidylglycerophosphate (dioctadecanoyl, n-C18:0) → Phosphatidylglycerol (dioctadecanoyl, n-C18:0) + Phosphate  (periplasm)
   Genes: WP_022941307.1

129. Phosphatidylglycerol phosphate phosphatase (periplasm, n-C18:1), EC 3.1.3.27
   H2O + Phosphatidylglycerophosphate (dioctadec-11-enoyl, n-C18:1) → Phosphatidylglycerol (dioctadec-11-enoyl, n-C18:1) + Phosphate  (periplasm)
   Genes: WP_022941307.1

130. Phospholipase A2 (phosphatidylethanolamine, n-C12:0) (periplasm)
   H2O + Phosphatidylethanolamine (didodecanoyl, n-C12:0) → 1-Acyl-sn-glycero-3-phosphoethanolamine (n-C12:0) + Dodecanoate (n-C12:0) + H+  (periplasm)

131. Lysophospholipase L1 (2-acylglycerophosphoethanolamine, n-C12:0) (periplasm)
   1-Acyl-sn-glycero-3-phosphoethanolamine (n-C12:0) + H2O → Dodecanoate (n-C12:0) + Sn-Glycero-3-phosphoethanolamine + H+  (periplasm)
   Genes: WP_028866663.1

132. Phospholipase A2 (phosphatidylethanolamine, n-C14:0) (periplasm)
   H2O + Phosphatidylethanolamine (ditetradecanoyl, n-C14:0) → 1-Acyl-sn-glycero-3-phosphoethanolamine (n-C14:0) + H+ + Tetradecanoate (n-C14:0)  (periplasm)

133. Lysophospholipase L1 (2-acylglycerophosphoethanolamine, n-C14:0) (periplasm)
   1-Acyl-sn-glycero-3-phosphoethanolamine (n-C14:0) + H2O → Sn-Glycero-3-phosphoethanolamine + H+ + Tetradecanoate (n-C14:0)  (periplasm)
   Genes: WP_028866663.1

134. Phospholipase A2 (phosphatidylethanolamine, n-C14:1) (periplasm)
   H2O + Phosphatidylethanolamine (ditetradec-7-enoyl, n-C14:1) → 1-Acyl-sn-glycero-3-phosphoethanolamine (n-C14:1) + H+ + Tetradecenoate (n-C14:1)  (periplasm)

135. Lysophospholipase L1 (2-acylglycerophosphoethanolamine, n-C14:1) (periplasm)
   1-Acyl-sn-glycero-3-phosphoethanolamine (n-C14:1) + H2O → Sn-Glycero-3-phosphoethanolamine + H+ + Tetradecenoate (n-C14:1)  (periplasm)
   Genes: WP_028866663.1

136. Phospholipase A2 (phosphatidylethanolamine, n-C16:0) (periplasm)
   H2O + Phosphatidylethanolamine (dihexadecanoyl, n-C16:0) → 1-Acyl-sn-glycero-3-phosphoethanolamine (n-C16:0) + H+ + Hexadecanoate (n-C16:0)  (periplasm)

137. Lysophospholipase L1 (2-acylglycerophosphoethanolamine, n-C16:0) (periplasm)
   1-Acyl-sn-glycero-3-phosphoethanolamine (n-C16:0) + H2O → Sn-Glycero-3-phosphoethanolamine + H+ + Hexadecanoate (n-C16:0)  (periplasm)
   Genes: WP_028866663.1

138. Phospholipase A2 (phosphatidylethanolamine, n-C16:1) (periplasm)
   H2O + Phosphatidylethanolamine (dihexadec-9enoyl, n-C16:1) → 1-Acyl-sn-glycero-3-phosphoethanolamine (n-C16:1) + H+ + Hexadecenoate (n-C16:1)  (periplasm)

139. Lysophospholipase L1 (2-acylglycerophosphoethanolamine, n-C16:1) (periplasm)
   1-Acyl-sn-glycero-3-phosphoethanolamine (n-C16:1) + H2O → Sn-Glycero-3-phosphoethanolamine + H+ + Hexadecenoate (n-C16:1)  (periplasm)
   Genes: WP_028866663.1

140. Phospholipase A2 (phosphatidylethanolamine, n-C18:0) (periplasm)
   H2O + Phosphatidylethanolamine (dioctadecanoyl, n-C18:0) → 1-Acyl-sn-glycero-3-phosphoethanolamine (n-C18:0) + H+ + Octadecanoate (n-C18:0)  (periplasm)

141. Lysophospholipase L1 (2-acylglycerophosphoethanolamine, n-C18:0) (periplasm)
   1-Acyl-sn-glycero-3-phosphoethanolamine (n-C18:0) + H2O → Sn-Glycero-3-phosphoethanolamine + H+ + Octadecanoate (n-C18:0)  (periplasm)
   Genes: WP_028866663.1

142. Phospholipase A2 (phosphatidylethanolamine, n-C18:1) (periplasm)
   H2O + Phosphatidylethanolamine (dioctadec-11-enoyl, n-C18:1) → 1-Acyl-sn-glycero-3-phosphoethanolamine (n-C18:1) + H+ + Octadecenoate (n-C18:1)  (periplasm)

143. Lysophospholipase L1 (2-acylglycerophosphoethanolamine, n-C18:1) (periplasm)
   1-Acyl-sn-glycero-3-phosphoethanolamine (n-C18:1) + H2O → Sn-Glycero-3-phosphoethanolamine + H+ + Octadecenoate (n-C18:1)  (periplasm)
   Genes: WP_028866663.1

Genes: WP_022940755.1, WP_022940248.1, WP_022942683.1, WP_022941906.1, WP_033422212.1, WP_022941594.1, WP_028866546.1, WP_022940569.1, WP_022941705.1, WP_022943086.1, WP_022943250.1, WP_022939858.1, WP_022941204.1, WP_022941549.1, WP_022942148.1, WP_022941941.1, WP_028866663.1, WP_022942520.1, WP_022941307.1, WP_022943024.1, WP_022942973.1, WP_022941118.1, WP_022943260.1